# Protein biosynthesis > translation initiation

Organism: Trifolium pratense
Source: MapMan bin assignment (PLAZA 5.0)

Protein biosynthesis > translation initiation > Pre-Initiation Complex (PIC) module (53):
- TPR.G1174
- TPR.G12577
- TPR.G1330
- TPR.G13894
- TPR.G1466
- TPR.G16035
- TPR.G16290
- TPR.G16497
- TPR.G1669
- TPR.G18158
- TPR.G19057
- TPR.G19852
- TPR.G19886
- TPR.G19971
- TPR.G20675
- TPR.G21271
- TPR.G21294
- TPR.G21430
- TPR.G21472
- TPR.G21729
- TPR.G22303
- TPR.G22979
- TPR.G23383
- TPR.G24369
- TPR.G25085
- TPR.G25506
- TPR.G27098
- TPR.G27756
- TPR.G28223
- TPR.G28539
- TPR.G28541
- TPR.G28593
- TPR.G28883
- TPR.G2903
- TPR.G30161
- TPR.G31806
- TPR.G32062
- TPR.G32270
- TPR.G33341
- TPR.G33351
- TPR.G34255
- TPR.G34802
- TPR.G36778
- TPR.G39026
- TPR.G39913
- TPR.G40117
- TPR.G4293
- TPR.G4376
- TPR.G456
- TPR.G4710
- TPR.G7841
- TPR.G8787
- TPR.G9753

Protein biosynthesis > translation initiation > mRNA loading (20):
TPR.G6597, TPR.G9147, TPR.G17044, TPR.G9440, TPR.G20610, TPR.G27116, TPR.G16194, TPR.G10182, TPR.G12534, TPR.G20634, TPR.G32119, TPR.G17029, TPR.G7900, TPR.G6216, TPR.G24856, TPR.G3770, TPR.G32165, TPR.G23966, TPR.G29534, TPR.G24177

Protein biosynthesis > translation initiation > eIF2A-eIF5B initiator tRNA carrier complex (2):
TPR.G23517, TPR.G30006

Identifier: 17.4
Parent bin: Protein biosynthesis
Child terms with annotated genes: Protein biosynthesis > translation initiation > Pre-Initiation Complex (PIC) module (53); Protein biosynthesis > translation initiation > mRNA loading (20); Protein biosynthesis > translation initiation > eIF2A-eIF5B initiator tRNA carrier complex (2)
